Pathway: Cobalamin transport and metabolism - Aliivibrio salmonicida
KEGG pathway vsa04980
Organism: Aliivibrio salmonicida (Prokaryotes > Bacteria > other Gammaproteobacteria > Aliivibrio)
Projected from a reference pathway through KEGG orthologs, so not all of it need apply to this organism.
Class: Organismal Systems > Digestive system

Genes:
- metH (VSAL_I0442): methionine synthase [K00548; EC 2.1.1.13]
